Nucleotide Salvage Pathway in Erwinia iniecta B120
Subsystem of EMBL GEMs Erwinia iniecta B120, a genome-scale metabolic model of Erwinia iniecta B120. It holds 143 reactions and 92 genes.
The model file names no subsystems; reactions are grouped by the subsystem or pathway that their identifiers have in BiGG, VMH, KEGG or MetaCyc, so a group may be only a fragment of its pathway.

1. 2',3'-cyclic-nucleotide phosphodiesterase (UMP) (periplasm), EC 3.1.4.16
   2',3'-Cyclic UMP + H2O => 3'-UMP + H+  (periplasm)
   Genes: WP_052898847.1

2. 3'-nucleotidase (UMP) (periplasm), EC 3.1.3.6
   3'-UMP + H2O => Phosphate + Uridine  (periplasm)
   Genes: WP_052898847.1

3. 2',3'-cyclic-nucleotide phosphodiesterase (CMP) (periplasm), EC 3.1.4.16
   2',3'-Cyclic CMP + H2O => 3'-cmp + H+  (periplasm)
   Genes: WP_052898847.1

4. 3'-nucleotidase (CMP) (periplasm), EC 3.1.3.6
   3'-cmp + H2O => Cytidine + Phosphate  (periplasm)
   Genes: WP_052898847.1

5. 2',3'-cyclic-nucleotide phosphodiesterase (AMP) (periplasm), EC 3.1.4.16
   2',3'-Cyclic AMP + H2O => 3'-AMP + H+  (periplasm)
   Genes: WP_052898847.1

6. 3'-nucleotidase (AMP) (periplasm), EC 3.1.3.6
   3'-AMP + H2O => Adenosine + Phosphate  (periplasm)
   Genes: WP_052898847.1

7. 2',3'-cyclic-nucleotide phosphodiesterase (GMP) (periplasm), EC 3.1.4.16
   2',3'-Cyclic GMP + H2O => 3'-GMP + H+  (periplasm)
   Genes: WP_052898847.1

8. 3'-nucleotidase (GMP) (periplasm), EC 3.1.3.6
   3'-GMP + H2O => Guanosine + Phosphate  (periplasm)
   Genes: WP_052898847.1

9. Adenylate kinase, EC 2.7.4.3
   AMP + ATP <=> 2 ADP  (cytosol)
   Genes: WP_052899319.1

10. Adentylate kinase (GTP), EC 2.7.4.4
   AMP + GTP <=> ADP + GDP  (cytosol)
   Genes: WP_052899319.1

11. Adenylate cyclase, EC 4.6.1.1
   ATP => CAMP + Diphosphate  (cytosol)
   Genes: WP_052900557.1

12. 3',5'-cyclic-nucleotide phosphodiesterase, EC 3.1.4.53
   CAMP + H2O => AMP + H+  (cytosol)
   Genes: WP_052897764.1 or WP_052898105.1 or WP_052899167.1 or WP_052900105.1

13. ADPribose diphosphatase, EC 3.6.1.13
   ADPribose + H2O => AMP + 2 H+ + Alpha-D-Ribose 5-phosphate  (cytosol)
   Genes: WP_052898482.1 or WP_052899165.1

14. AMP nucleosidase, EC 3.2.2.4
   AMP + H2O => Adenine + Alpha-D-Ribose 5-phosphate  (cytosol)
   Genes: WP_052903011.1

15. Adenine phosphoribosyltransferase, EC 2.4.2.8
   Adenine + 5-Phospho-alpha-D-ribose 1-diphosphate => AMP + Diphosphate  (cytosol)
   Genes: WP_052898471.1 or WP_052899312.1

16. Purine-nucleoside phosphorylase (Adenosine), EC 2.4.2.1
   Adenosine + Phosphate <=> Adenine + Alpha-D-Ribose 1-phosphate  (cytosol)
   Genes: WP_052902444.1

17. Purine-nucleoside phosphorylase (Deoxyadenosine), EC 2.4.2.1
   Deoxyadenosine + Phosphate <=> 2-Deoxy-D-ribose 1-phosphate + Adenine  (cytosol)
   Genes: WP_052902444.1

18. Deoxyuridine phosphorylase, EC 2.4.2.4
   Deoxyuridine + Phosphate <=> 2-Deoxy-D-ribose 1-phosphate + Uracil  (cytosol)
   Genes: WP_052902444.1 or WP_052902448.1

19. Purine-nucleoside phosphorylase (Deoxyguanosine), EC 2.4.2.4
   Deoxyguanosine + Phosphate <=> 2-Deoxy-D-ribose 1-phosphate + Guanine  (cytosol)
   Genes: WP_052902444.1

20. Purine-nucleoside phosphorylase (Deoxyinosine), EC 2.4.2.4
   Deoxyinosine + Phosphate <=> 2-Deoxy-D-ribose 1-phosphate + Hypoxanthine  (cytosol)
   Genes: WP_052902444.1

21. Thymidine phosphorylase, EC 2.4.2.4
   Phosphate + Thymidine <=> 2-Deoxy-D-ribose 1-phosphate + Thymine  (cytosol)
   Genes: WP_052902448.1

22. Hypoxanthine dehydrogenase, EC 1.17.1.4
   H2O + Hypoxanthine + NAD+ => H+ + NADH + Xanthine  (cytosol)
   Genes: WP_052898581.1 and WP_052898582.1

23. Purine-nucleoside phosphorylase (Xanthosine), EC 2.4.2.1
   Phosphate + Xanthosine <=> Alpha-D-Ribose 1-phosphate + Xanthine  (cytosol)
   Genes: WP_052902444.1

24. Purine-nucleoside phosphorylase (Guanosine), EC 2.4.2.15
   Guanosine + Phosphate <=> Guanine + Alpha-D-Ribose 1-phosphate  (cytosol)
   Genes: WP_052902444.1

25. Guanine deaminase, EC 3.5.4.3
   Guanine + H+ + H2O => Ammonium + Xanthine  (cytosol)
   Genes: WP_052898583.1

26. Xanthine dehydrogenase, EC 1.17.1.4
   H2O + NAD+ + Xanthine => H+ + NADH + Urate  (cytosol)
   Genes: WP_052898581.1 and WP_052898582.1

27. Xanthine phosphoribosyltransferase, EC 2.4.2.8
   5-Phospho-alpha-D-ribose 1-diphosphate + Xanthine => Diphosphate + Xanthosine 5'-phosphate  (cytosol)
   Genes: WP_052898471.1 or WP_052899679.1

28. 5'-nucleotidase (XMP), EC 3.1.3.5
   H2O + Xanthosine 5'-phosphate => Phosphate + Xanthosine  (cytosol)
   Genes: WP_052900012.1 or WP_072133190.1

29. Xanthosine hydrolase, EC 3.2.2.1
   H2O + Xanthosine => D-Ribose + Xanthine  (cytosol)
   Genes: WP_052901571.1

30. Guanine phosphoribosyltransferase, EC 2.4.2.8
   Guanine + 5-Phospho-alpha-D-ribose 1-diphosphate => GMP + Diphosphate  (cytosol)
   Genes: WP_052899679.1 or WP_052900831.1

31. Guanylate kinase (GMP:ATP), EC 2.7.4.8
   ATP + GMP <=> ADP + GDP  (cytosol)
   Genes: WP_052902217.1

32. 5'-nucleotidase (GMP), EC 3.1.3.5
   GMP + H2O => Guanosine + Phosphate  (cytosol)
   Genes: WP_052900012.1 or WP_072133190.1

33. Guanosine kinase, EC 2.7.1.73
   ATP + Guanosine => ADP + GMP + H+  (cytosol)
   Genes: WP_052899323.1

34. Purine-nucleoside phosphorylase (Inosine), EC 2.4.2.15
   Inosine + Phosphate <=> Hypoxanthine + Alpha-D-Ribose 1-phosphate  (cytosol)
   Genes: WP_052902444.1

35. Hypoxanthine phosphoribosyltransferase (Hypoxanthine), EC 2.4.2.8
   Hypoxanthine + 5-Phospho-alpha-D-ribose 1-diphosphate => IMP + Diphosphate  (cytosol)
   Genes: WP_052898471.1 or WP_052899679.1 or WP_052900831.1

36. 5'-nucleotidase (IMP), EC 3.1.3.5
   H2O + IMP => Inosine + Phosphate  (cytosol)
   Genes: WP_052900012.1 or WP_072133190.1

37. Inosine hydrolase, EC 3.2.2.8
   H2O + Inosine => Hypoxanthine + D-Ribose  (cytosol)
   Genes: WP_052901571.1

38. Insosine kinase, EC 2.7.1.73
   ATP + Inosine => ADP + H+ + IMP  (cytosol)
   Genes: WP_052899323.1

39. Pyrimidine-nucleoside phosphorylase (uracil), EC 2.4.2.3
   Phosphate + Uridine <=> Alpha-D-Ribose 1-phosphate + Uracil  (cytosol)
   Genes: WP_052900593.1

40. Pyrimidine oxygenase
   H+ + NADH + O2 + Uracil => NAD+ + Ureidoacrylate peracid  (cytosol)

41. Peroxyureidoacrylate hydrolase, EC 3.5.1.110
   H2O + Ureidoacrylate peracid => Carbamate + H+ + Peroxyaminoacrylate  (cytosol)
   Genes: WP_053115969.1

42. Carbamate deaminase, EC 4.2.1.104
   Carbamate + 2 H+ => CO2 + Ammonium  (cytosol)
   Genes: none (spontaneous)

43. Peroxyaminoacrylate reductase
   NADH + Peroxyaminoacrylate => 3-Aminoacrylate + H2O + NAD+  (cytosol)
   Genes: WP_052898891.1

44. 3-aminoacrylate hydrolase, EC 3.5.1.-
   3-Aminoacrylate + H+ + H2O => Malonate semialdehyde + Ammonium  (cytosol)
   Genes: WP_052898890.1

45. Malonic semialdehyde reductase, EC 1.1.1.298
   H+ + Malonate semialdehyde + NADPH => 3-Hydroxypropanoate + NADP+  (cytosol)
   Genes: WP_052898584.1 or WP_052898889.1

46. Uracil phosphoribosyltransferase, EC 2.4.2.9
   5-Phospho-alpha-D-ribose 1-diphosphate + Uracil => Diphosphate + UMP  (cytosol)
   Genes: WP_052896974.1

47. 5'-nucleotidase (UMP), EC 3.1.3.5
   H2O + UMP => Phosphate + Uridine  (cytosol)
   Genes: WP_052900012.1 or WP_052900563.1 or WP_052901594.1 or WP_072133190.1

48. Uridine kinase  ATPUridine, EC 2.7.1.48
   ATP + Uridine => ADP + H+ + UMP  (cytosol)
   Genes: WP_052898505.1

49. UMP kinase, EC 2.7.4.4
   ATP + UMP <=> ADP + UDP  (cytosol)
   Genes: WP_052896534.1 or WP_052900921.1

50. Uridine kinase (GTP:Uridine), EC 2.7.1.48
   GTP + Uridine => GDP + H+ + UMP  (cytosol)
   Genes: WP_052897598.1 or WP_052898505.1

51. Ap4A synthetase, EC 2.7.7
   2 ATP + H+ => P1,P4-Bis(5'-adenosyl) tetraphosphate + Diphosphate  (cytosol)
   Genes: WP_052899480.1

52. Ap4A hydrolase, EC 3.6.1.41
   P1,P4-Bis(5'-adenosyl) tetraphosphate + H2O => 2 ADP + 2 H+  (cytosol)
   Genes: WP_052900087.1 or WP_052900213.1

53. ATP amine hydrolysis (spontaneous), EC 3.5.4.18
   ATP + H+ + H2O => ITP + Ammonium  (cytosol)
   Genes: none (spontaneous)

54. Adentylate kinase (ITP)
   AMP + ITP <=> ADP + IDP  (cytosol)
   Genes: WP_052899319.1

55. Nucleoside-triphosphatase (ITP), EC 3.6.1.5
   H2O + ITP => H+ + IDP + Phosphate  (cytosol)
   Genes: WP_052898822.1 or WP_052902997.1

56. Nucleoside triphosphate pyrophosphorylase (itp), EC 3.6.1.8
   H2O + ITP => H+ + IMP + Diphosphate  (cytosol)
   Genes: WP_052899408.1

57. Cytosine deaminase, EC 3.5.4.1
   Cytosine + H+ + H2O => Ammonium + Uracil  (cytosol)
   Genes: WP_052898494.1 or WP_052901297.1

58. Cytidylate kinase (CMP), EC 2.7.4.25
   ATP + CMP <=> ADP + CDP  (cytosol)
   Genes: WP_052896534.1

59. Nucleoside-diphosphate kinase (ATP:CDP), EC 2.7.4.6
   ATP + CDP <=> ADP + CTP  (cytosol)
   Genes: WP_052899319.1 or WP_052901254.1

60. Nucleoside-triphosphatase (CTP), EC 3.6.1.5
   CTP + H2O => CDP + H+ + Phosphate  (cytosol)
   Genes: WP_052898822.1

61. Ribonucleoside-diphosphate reductase (CDP), EC 1.17.4.1
   CDP + Reduced thioredoxin => DCDP + H2O + Oxidized thioredoxin  (cytosol)
   Genes: WP_052900532.1 or WP_052902485.1 or (WP_052897340.1 and WP_052897342.1) or (WP_052902506.1 and WP_072133293.1) or (WP_052897340.1 and WP_052897342.1 and WP_052900532.1) or (WP_052897340.1 and WP_052897342.1 and WP_052902485.1)

62. Cytidylate kinase (dCMP), EC 2.7.4.25
   ATP + DCMP <=> ADP + DCDP  (cytosol)
   Genes: WP_052896534.1

63. Nucleoside-diphosphate kinase (ATP:dCDP), EC 2.7.4.6
   ATP + DCDP <=> ADP + DCTP  (cytosol)
   Genes: WP_052899319.1 or WP_052901254.1

64. DCTP deaminase, EC 3.5.4.13
   DCTP + H+ + H2O => DUTP + Ammonium  (cytosol)
   Genes: WP_052897595.1

65. DUTP diphosphatase, EC 3.6.1.23
   DUTP + H2O => DUMP + H+ + Diphosphate  (cytosol)
   Genes: WP_052902190.1

66. 5'-nucleotidase (dUMP), EC 3.1.3.89
   DUMP + H2O => Deoxyuridine + Phosphate  (cytosol)
   Genes: WP_052897286.1 or WP_052900012.1 or WP_052900563.1 or WP_052901594.1 or WP_072133190.1

67. Deoxyuridine kinase (ATP:Deoxyuridine), EC 2.7.1.21
   ATP + Deoxyuridine => ADP + DUMP + H+  (cytosol)
   Genes: WP_052900168.1

68. Thymidylate synthase, EC 2.1.1.45
   DUMP + 5,10-Methylenetetrahydrofolate => 7,8-Dihydrofolate + DTMP  (cytosol)
   Genes: WP_052899510.1 or WP_052902839.1

69. DTMP kinase, EC 2.7.4.9
   ATP + DTMP <=> ADP + DTDP  (cytosol)
   Genes: WP_052897878.1

70. Nucleoside-diphosphate kinase (ATP:dTDP), EC 2.7.4.6
   ATP + DTDP <=> ADP + DTTP  (cytosol)
   Genes: WP_052899319.1 or WP_052901254.1

71. Nucleoside triphosphate pyrophosphorylase (dttp), EC 3.6.1.19
   DTTP + H2O => DTMP + H+ + Diphosphate  (cytosol)
   Genes: WP_052899988.1

72. 5'-nucleotidase (dTMP), EC 3.1.3.89
   DTMP + H2O => Phosphate + Thymidine  (cytosol)
   Genes: WP_052897286.1 or WP_052900012.1 or WP_052900563.1 or WP_052901594.1 or WP_072133190.1

73. Thymidine kinase (ATP:thymidine), EC 2.7.1.21
   ATP + Thymidine => ADP + DTMP + H+  (cytosol)
   Genes: WP_052900168.1

74. Uridylate kinase (dUMP), EC 2.7.4.9
   ATP + DUMP <=> ADP + DUDP  (cytosol)
   Genes: WP_052900921.1

75. Nucleoside-diphosphate kinase (ATP:dUDP), EC 2.7.4.6
   ATP + DUDP <=> ADP + DUTP  (cytosol)
   Genes: WP_052899319.1 or WP_052901254.1

76. Nucleoside triphosphate pyrophosphorylase (dctp), EC 3.6.1.65
   DCTP + H2O => DCMP + H+ + Diphosphate  (cytosol)
   Genes: WP_052899988.1

77. 5'-nucleotidase (dCMP), EC 3.1.3.89
   DCMP + H2O => Deoxycytidine + Phosphate  (cytosol)
   Genes: WP_052897286.1 or WP_052900012.1 or WP_072133190.1

78. Deoxycytidine deaminase, EC 3.5.4.5
   Deoxycytidine + H+ + H2O => Deoxyuridine + Ammonium  (cytosol)
   Genes: WP_052897703.1

79. Ribonucleoside-diphosphate reductase (CDP) (glutaredoxin)
   CDP + Glutaredoxin (reduced) => DCDP + Glutaredoxin (oxidized) + H2O  (cytosol)
   Genes: (WP_052896601.1 and WP_052902506.1 and WP_072133293.1) or (WP_052898663.1 and WP_052902506.1 and WP_072133293.1) or (WP_052901674.1 and WP_052902506.1 and WP_072133293.1) or (WP_052901766.1 and WP_052902506.1 and WP_072133293.1) or (WP_052902506.1 and WP_052902822.1 and WP_072133293.1)

80. Nucleoside triphosphate pyrophosphorylase (ctp), EC 3.6.1.8
   CTP + H2O => CMP + H+ + Diphosphate  (cytosol)
   Genes: WP_052899988.1

81. Ribonucleoside triphosphate reductase  CTP, EC 1.17.4.2
   CTP + Reduced thioredoxin => DCTP + H2O + Oxidized thioredoxin  (cytosol)
   Genes: WP_072133175.1

82. Ribonucleoside-triphosphate reductase (CTP) (flavodoxin)
   CTP + Flavodoxin (reduced) - obsolete => DCTP + H2O + Flavodoxin (oxidized) - obsolete  (cytosol)
   Genes: (WP_052899477.1 and WP_072133175.1) or (WP_052899831.1 and WP_072133175.1) or (WP_052898318.1 and WP_052899477.1 and WP_052901723.1 and WP_072133175.1) or (WP_052898318.1 and WP_052899831.1 and WP_052901723.1 and WP_072133175.1)

83. Ribonucleoside-triphosphate reductase (CTP) (flavodoxin)
   CTP + 2 Flavodoxin reduced + 2 H+ => DCTP + 2 Flavodoxin semi oxidized + H2O  (cytosol)
   Genes: (WP_052899477.1 and WP_072133175.1) or (WP_052899831.1 and WP_072133175.1) or (WP_052898318.1 and WP_052899477.1 and WP_052901723.1 and WP_072133175.1) or (WP_052898318.1 and WP_052899831.1 and WP_052901723.1 and WP_072133175.1)

84. Diguanylate cyclase
   2 GTP => 2 Diphosphate + Cyclic diguanosine monophosphate  (cytosol)
   Genes: WP_052896984.1 or WP_052897366.1 or WP_052898785.1 or WP_052899094.1 or WP_052899187.1 or WP_052899562.1 or WP_052899755.1 or WP_052900279.1 or WP_052900281.1 or WP_052901583.1 or WP_052902870.1 or WP_052902991.1 or WP_053115901.1

85. GTP amine hydrolysis (spontaneous)
   GTP + H+ + H2O => Ammonium + XTP  (cytosol)
   Genes: none (spontaneous)

86. Nucleoside triphosphate pyrophosphorylase (xtp), EC 3.6.1.66
   H2O + XTP => H+ + Diphosphate + Xanthosine 5'-phosphate  (cytosol)
   Genes: WP_052899408.1

87. Linear diguanylate phosphodiesterase
   H2O + 5-Phosphoguanylyl(3->5)guanosine => 2 GMP + H+  (cytosol)

88. Nucleoside-diphosphate kinase (ATP:GDP), EC 2.7.4.6
   ATP + GDP <=> ADP + GTP  (cytosol)
   Genes: WP_052899319.1 or WP_052901254.1

89. Nucleoside-diphosphate kinase (ATP:UDP), EC 2.7.4.6
   ATP + UDP <=> ADP + UTP  (cytosol)
   Genes: WP_052899319.1 or WP_052901254.1

90. Nucleoside triphosphate pyrophosphorylase (utp), EC 3.6.1.8
   H2O + UTP => H+ + Diphosphate + UMP  (cytosol)
   Genes: WP_052899988.1

91. Ribonucleoside triphosphate reductase  UTP, EC 1.17.4.2
   Reduced thioredoxin + UTP => DUTP + H2O + Oxidized thioredoxin  (cytosol)
   Genes: WP_072133175.1

92. Ribonucleoside-triphosphate reductase (UTP) (flavodoxin)
   UTP + Flavodoxin (reduced) - obsolete => DUTP + H2O + Flavodoxin (oxidized) - obsolete  (cytosol)
   Genes: (WP_052899477.1 and WP_072133175.1) or (WP_052899831.1 and WP_072133175.1) or (WP_052898318.1 and WP_052899477.1 and WP_052901723.1 and WP_072133175.1) or (WP_052898318.1 and WP_052899831.1 and WP_052901723.1 and WP_072133175.1)

93. Ribonucleoside-triphosphate reductase (UTP) (flavodoxin)
   2 Flavodoxin reduced + 2 H+ + UTP => DUTP + 2 Flavodoxin semi oxidized + H2O  (cytosol)
   Genes: (WP_052899477.1 and WP_072133175.1) or (WP_052899831.1 and WP_072133175.1) or (WP_052898318.1 and WP_052899477.1 and WP_052901723.1 and WP_072133175.1) or (WP_052898318.1 and WP_052899831.1 and WP_052901723.1 and WP_072133175.1)

94. Nicotinate-nucleotide adenylyltransferase, EC 2.7.7.18
   ATP + H+ + Nicotinate D-ribonucleotide <=> Deamino-NAD+ + Diphosphate  (cytosol)
   Genes: WP_052899807.1

95. 5'-nucleotidase (XMP), EC 3.1.3.5
   H2O + Xanthosine 5'-phosphate => Phosphate + Xanthosine  (periplasm)
   Genes: WP_052899336.1 or WP_072133190.1

96. 5'-nucleotidase (IMP), EC 3.1.3.5
   H2O + IMP => Inosine + Phosphate  (periplasm)
   Genes: WP_052899336.1 or WP_072133190.1

97. 5'-nucleotidase (dIMP) (periplasm)
   DIMP + H2O => Deoxyinosine + Phosphate  (periplasm)
   Genes: WP_052899336.1 or WP_072133190.1

98. 5'-nucleotidase (dUMP), EC 3.1.3.89
   DUMP + H2O => Deoxyuridine + Phosphate  (periplasm)
   Genes: WP_052899336.1 or WP_072133190.1

99. 5'-nucleotidase (UMP), EC 3.1.3.5
   H2O + UMP => Phosphate + Uridine  (periplasm)
   Genes: WP_052899336.1 or WP_072133190.1

100. 5'-nucleotidase (dCMP), EC 3.1.3.89
   DCMP + H2O => Deoxycytidine + Phosphate  (periplasm)
   Genes: WP_052899336.1 or WP_072133190.1

101. 5'-nucleotidase (CMP), EC 3.1.3.91
   CMP + H2O => Cytidine + Phosphate  (cytosol)
   Genes: WP_052900012.1 or WP_072133190.1

102. Cytidine deaminase, EC 3.5.4.5
   Cytidine + H+ + H2O => Ammonium + Uridine  (cytosol)
   Genes: WP_052897703.1

103. ATP:cytidine 5'-phosphotransferase, EC 2.7.1.48
   ATP + Cytidine => ADP + CMP + H+  (cytosol)
   Genes: WP_052898505.1

104. Cytidine kinase (GTP), EC 2.7.1.48
   Cytidine + GTP => CMP + GDP + H+  (cytosol)
   Genes: WP_052897598.1 or WP_052898505.1

105. 5'-nucleotidase (CMP), EC 3.1.3.91
   CMP + H2O => Cytidine + Phosphate  (periplasm)
   Genes: WP_052899336.1 or WP_072133190.1

106. 5'-nucleotidase (dTMP), EC 3.1.3.89
   DTMP + H2O => Phosphate + Thymidine  (periplasm)
   Genes: WP_052899336.1 or WP_072133190.1

107. 5'-nucleotidase (dAMP), EC 3.1.3.89
   DAMP + H2O => Deoxyadenosine + Phosphate  (periplasm)
   Genes: WP_052899336.1 or WP_072133190.1

108. 5'-nucleotidase (AMP), EC 3.1.3.5
   AMP + H2O => Adenosine + Phosphate  (cytosol)
   Genes: WP_052900012.1 or WP_072133190.1

109. Adenosine deaminase, EC 3.5.4.4
   Adenosine + H+ + H2O => Inosine + Ammonium  (cytosol)
   Genes: WP_052898605.1

110. Adenosine kinase, EC 2.7.1.74
   Adenosine + ATP => ADP + AMP + H+  (cytosol)
   Genes: WP_052899319.1

111. 5'-nucleotidase (AMP), EC 3.1.3.5
   AMP + H2O => Adenosine + Phosphate  (periplasm)
   Genes: WP_052899336.1 or WP_072133190.1

112. 5'-nucleotidase (dGMP), EC 3.1.3.89
   DGMP + H2O => Deoxyguanosine + Phosphate  (periplasm)
   Genes: WP_052899336.1 or WP_072133190.1

113. 5'-nucleotidase (GMP), EC 3.1.3.5
   GMP + H2O => Guanosine + Phosphate  (periplasm)
   Genes: WP_052899336.1 or WP_072133190.1

114. Nucleoside-triphosphatase (GTP), EC 3.6.5.6
   GTP + H2O => GDP + H+ + Phosphate  (cytosol)
   Genes: WP_052898822.1

115. Nucleoside-triphosphatase (GTP) (periplasm), EC 3.6.5.6
   GTP + H2O => GDP + H+ + Phosphate  (periplasm)
   Genes: WP_052899241.1

116. Nucleoside triphosphate pyrophosphorylase (gtp), EC 3.6.1.8
   GTP + H2O => GMP + H+ + Diphosphate  (cytosol)
   Genes: WP_052899988.1 or WP_052900293.1

117. Nucleoside triphosphate pyrophosphorylase (atp), EC 3.6.1.8
   ATP + H2O => AMP + H+ + Diphosphate  (cytosol)
   Genes: WP_052899988.1

118. Nucleoside triphosphate tripolyhydrolase
   GTP + H2O => Guanosine + Inorganic triphosphate  (cytosol)
   Genes: WP_052900893.1

119. Ribonucleoside-diphosphate reductase (ADP), EC 1.17.4.1
   ADP + Reduced thioredoxin => DADP + H2O + Oxidized thioredoxin  (cytosol)
   Genes: WP_052900532.1 or WP_052902485.1 or (WP_052897340.1 and WP_052897342.1) or (WP_052897340.1 and WP_052897342.1 and WP_052900532.1) or (WP_052897340.1 and WP_052897342.1 and WP_052902485.1)

120. Deoxyadenylate kinase, EC 2.7.4.3
   ATP + DAMP <=> ADP + DADP  (cytosol)
   Genes: WP_052899319.1 or WP_052900849.1

121. Nucleoside-diphosphate kinase (ATP:dADP), EC 2.7.4.6
   ATP + DADP <=> ADP + DATP  (cytosol)
   Genes: WP_052899319.1 or WP_052901254.1

122. DATP amine hydrolysis (spontaneous)
   DATP + H+ + H2O => DITP + Ammonium  (cytosol)
   Genes: none (spontaneous)

123. Nucleoside triphosphate pyrophosphorylase (ditp), EC 3.6.1.66
   DITP + H2O => DIMP + H+ + Diphosphate  (cytosol)
   Genes: WP_052899408.1

124. 5'-nucleotidase (dIMP)
   DIMP + H2O => Deoxyinosine + Phosphate  (cytosol)
   Genes: WP_052897286.1 or WP_052900012.1

125. Nucleoside triphosphate pyrophosphorylase (datp), EC 3.6.1.19
   DATP + H2O => DAMP + H+ + Diphosphate  (cytosol)
   Genes: WP_052899988.1 or WP_052902372.1

126. 5'-nucleotidase (dAMP), EC 3.1.3.89
   DAMP + H2O => Deoxyadenosine + Phosphate  (cytosol)
   Genes: WP_052897286.1 or WP_052900012.1 or WP_072133190.1

127. Deoxyadenosine deaminase, EC 3.5.4.4
   Deoxyadenosine + H+ + H2O => Deoxyinosine + Ammonium  (cytosol)
   Genes: WP_052898605.1

128. Ribonucleoside-diphosphate reductase (ADP) (glutaredoxin)
   ADP + Glutaredoxin (reduced) => DADP + Glutaredoxin (oxidized) + H2O  (cytosol)
   Genes: (WP_052896601.1 and WP_052902506.1 and WP_072133293.1) or (WP_052898663.1 and WP_052902506.1 and WP_072133293.1) or (WP_052901674.1 and WP_052902506.1 and WP_072133293.1) or (WP_052901766.1 and WP_052902506.1 and WP_072133293.1) or (WP_052902506.1 and WP_052902822.1 and WP_072133293.1)

129. Ribonucleoside-diphosphate reductase (GDP), EC 1.17.4.1
   GDP + Reduced thioredoxin => DGDP + H2O + Oxidized thioredoxin  (cytosol)
   Genes: WP_052900532.1 or WP_052902485.1 or (WP_052897340.1 and WP_052897342.1) or (WP_052902506.1 and WP_072133293.1) or (WP_052897340.1 and WP_052897342.1 and WP_052900532.1) or (WP_052897340.1 and WP_052897342.1 and WP_052902485.1)

130. Deoxyguanylate kinase (dGMP:ATP), EC 2.7.4.8
   ATP + DGMP <=> ADP + DGDP  (cytosol)
   Genes: WP_052902217.1

131. Nucleoside-diphosphate kinase (ATP:dGDP), EC 2.7.4.6
   ATP + DGDP <=> ADP + DGTP  (cytosol)
   Genes: WP_052899319.1 or WP_052901254.1

132. Nucleoside triphosphate pyrophosphorylase (dgtp), EC 3.6.1.19
   DGTP + H2O => DGMP + H+ + Diphosphate  (cytosol)
   Genes: WP_052899988.1 or WP_052900293.1

133. 5'-nucleotidase (dGMP), EC 3.1.3.89
   DGMP + H2O => Deoxyguanosine + Phosphate  (cytosol)
   Genes: WP_052897286.1 or WP_052900012.1 or WP_072133190.1

134. Nucleoside triphosphate tripolyhydrolase, EC 3.1.5.1
   DGTP + H2O => Deoxyguanosine + Inorganic triphosphate  (cytosol)
   Genes: WP_052900893.1

135. Ribonucleoside-diphosphate reductase (GDP) (glutaredoxin)
   GDP + Glutaredoxin (reduced) => DGDP + Glutaredoxin (oxidized) + H2O  (cytosol)
   Genes: (WP_052896601.1 and WP_052902506.1 and WP_072133293.1) or (WP_052898663.1 and WP_052902506.1 and WP_072133293.1) or (WP_052901674.1 and WP_052902506.1 and WP_072133293.1) or (WP_052901766.1 and WP_052902506.1 and WP_072133293.1) or (WP_052902506.1 and WP_052902822.1 and WP_072133293.1)

136. Ribonucleoside-diphosphate reductase (UDP), EC 1.17.4.1
   Reduced thioredoxin + UDP => DUDP + H2O + Oxidized thioredoxin  (cytosol)
   Genes: WP_052900532.1 or WP_052902485.1 or (WP_052897340.1 and WP_052897342.1) or (WP_052897340.1 and WP_052897342.1 and WP_052900532.1) or (WP_052897340.1 and WP_052897342.1 and WP_052902485.1)

137. Ribonucleoside-diphosphate reductase (UDP) (glutaredoxin)
   Glutaredoxin (reduced) + UDP => DUDP + Glutaredoxin (oxidized) + H2O  (cytosol)
   Genes: (WP_052896601.1 and WP_052902506.1 and WP_072133293.1) or (WP_052898663.1 and WP_052902506.1 and WP_072133293.1) or (WP_052901674.1 and WP_052902506.1 and WP_072133293.1) or (WP_052901766.1 and WP_052902506.1 and WP_072133293.1) or (WP_052902506.1 and WP_052902822.1 and WP_072133293.1)

138. Ribonucleoside triphosphate reductase  ATP, EC 1.17.4.2
   ATP + Reduced thioredoxin => DATP + H2O + Oxidized thioredoxin  (cytosol)
   Genes: WP_072133175.1

139. Ribonucleoside-triphosphate reductase (ATP) (flavodoxin)
   ATP + Flavodoxin (reduced) - obsolete => DATP + H2O + Flavodoxin (oxidized) - obsolete  (cytosol)
   Genes: (WP_052899477.1 and WP_072133175.1) or (WP_052899831.1 and WP_072133175.1) or (WP_052898318.1 and WP_052899477.1 and WP_052901723.1 and WP_072133175.1) or (WP_052898318.1 and WP_052899831.1 and WP_052901723.1 and WP_072133175.1)

140. Ribonucleoside-triphosphate reductase (ATP) (flavodoxin)
   ATP + 2 Flavodoxin reduced + 2 H+ => DATP + 2 Flavodoxin semi oxidized + H2O  (cytosol)
   Genes: (WP_052899477.1 and WP_072133175.1) or (WP_052899831.1 and WP_072133175.1) or (WP_052898318.1 and WP_052899477.1 and WP_052901723.1 and WP_072133175.1) or (WP_052898318.1 and WP_052899831.1 and WP_052901723.1 and WP_072133175.1)

141. Ribonucleoside triphosphate reductase  GTP, EC 1.17.4.2
   GTP + Reduced thioredoxin => DGTP + H2O + Oxidized thioredoxin  (cytosol)
   Genes: WP_072133175.1

142. Ribonucleoside-triphosphate reductase (GTP) (flavodoxin)
   GTP + Flavodoxin (reduced) - obsolete => DGTP + H2O + Flavodoxin (oxidized) - obsolete  (cytosol)
   Genes: (WP_052899477.1 and WP_072133175.1) or (WP_052899831.1 and WP_072133175.1) or (WP_052898318.1 and WP_052899477.1 and WP_052901723.1 and WP_072133175.1) or (WP_052898318.1 and WP_052899831.1 and WP_052901723.1 and WP_072133175.1)

143. Ribonucleoside-triphosphate reductase (GTP) (flavodoxin)
   2 Flavodoxin reduced + GTP + 2 H+ => DGTP + 2 Flavodoxin semi oxidized + H2O  (cytosol)
   Genes: (WP_052899477.1 and WP_072133175.1) or (WP_052899831.1 and WP_072133175.1) or (WP_052898318.1 and WP_052899477.1 and WP_052901723.1 and WP_072133175.1) or (WP_052898318.1 and WP_052899831.1 and WP_052901723.1 and WP_072133175.1)

Genes: WP_052898847.1, WP_052898890.1, WP_052898605.1, WP_052899319.1, WP_052900557.1, WP_052898482.1, WP_052899165.1, WP_052898471.1, WP_052899312.1, WP_052903011.1, WP_052900087.1, WP_052900213.1, WP_052899480.1, WP_052898494.1, WP_052901297.1, WP_052897703.1, WP_052898505.1, WP_052897598.1, WP_052896534.1, WP_052900849.1, WP_052897595.1, WP_052902217.1, WP_052896984.1, WP_052897366.1, WP_052898785.1, WP_052899094.1, WP_052899187.1, WP_052899562.1, WP_052899755.1, WP_052900279.1, WP_052900281.1, WP_052901583.1, WP_052902870.1, WP_052902991.1, WP_053115901.1, WP_052897878.1, WP_052900168.1, WP_052902444.1, WP_052902448.1, WP_052902190.1, WP_052899323.1, WP_052898583.1, WP_052899679.1, WP_052900831.1, WP_052898581.1, WP_052898582.1, WP_052901571.1, WP_052898584.1, WP_052898889.1, WP_052901254.1, WP_052899807.1, WP_052897286.1, WP_052900012.1, WP_052900563.1, WP_052901594.1, WP_072133190.1, WP_052899336.1, WP_052898822.1, WP_052902997.1, WP_052899241.1, WP_052899988.1, WP_052900293.1, WP_052899408.1, WP_052902372.1, WP_052900893.1, WP_052897764.1, WP_052898105.1, WP_052899167.1, WP_052900105.1, WP_052898891.1, WP_052900593.1, WP_052900532.1, WP_052902485.1, WP_052897340.1, WP_052897342.1, WP_052896601.1, WP_052902506.1, WP_072133293.1, WP_052898663.1, WP_052901674.1, WP_052901766.1, WP_052902822.1, WP_072133175.1, WP_052899477.1, WP_052899831.1, WP_052898318.1, WP_052901723.1, WP_052899510.1, WP_052902839.1, WP_052900921.1, WP_052896974.1, WP_053115969.1